Organism: Zea mays
Source: MapMan bin assignment (PLAZA 5.0)

Genes assigned to this bin (1):
- LOC542492 (diphosphonucleotide phosphatase 1)

MapMan bin: Multi-process regulation > phosphatidylinositol and inositol phosphate system > degradation > inositol-polyphosphate 1-phosphatase (SAL)
Identifier: 27.5.2.3
Parent bin: Multi-process regulation > phosphatidylinositol and inositol phosphate system > degradation
